Organism: Kalanchoe marnieriana
Source: PlantRegMap (part 3 of 6)
Method: promoter scan with the factor's binding motif, no further support

Genes with the motif in their promoter, continued:
Kalax.0113s0026, Kalax.0113s0029, Kalax.0113s0034, Kalax.0113s0037, Kalax.0113s0040, Kalax.0113s0045, Kalax.0113s0046, Kalax.0113s0050, Kalax.0113s0051, Kalax.0113s0054, Kalax.0113s0055, Kalax.0114s0001, Kalax.0114s0007, Kalax.0114s0011, Kalax.0114s0019, Kalax.0114s0020, Kalax.0114s0021, Kalax.0114s0029, Kalax.0114s0030, Kalax.0114s0033, Kalax.0114s0037, Kalax.0114s0052, Kalax.0114s0072, Kalax.0114s0074, Kalax.0114s0078,
Kalax.0114s0096, Kalax.0114s0106, Kalax.0114s0107, Kalax.0114s0114, Kalax.0115s0003, Kalax.0115s0005, Kalax.0115s0012, Kalax.0115s0017, Kalax.0115s0022, Kalax.0115s0025, Kalax.0115s0030, Kalax.0115s0031, Kalax.0115s0035, Kalax.0115s0045, Kalax.0115s0052, Kalax.0115s0066, Kalax.0115s0067, Kalax.0115s0069, Kalax.0115s0087, Kalax.0115s0088, Kalax.0115s0089, Kalax.0115s0090, Kalax.0115s0095, Kalax.0115s0098, Kalax.0115s0099,
Kalax.0115s0103, Kalax.0115s0104, Kalax.0116s0016, Kalax.0116s0019, Kalax.0116s0025, Kalax.0116s0027, Kalax.0116s0029, Kalax.0116s0035, Kalax.0116s0040, Kalax.0116s0043, Kalax.0116s0049, Kalax.0116s0056, Kalax.0116s0063, Kalax.0117s0007, Kalax.0117s0009, Kalax.0117s0013, Kalax.0117s0016, Kalax.0117s0019, Kalax.0117s0022, Kalax.0117s0028, Kalax.0117s0030, Kalax.0117s0031, Kalax.0117s0039, Kalax.0117s0047, Kalax.0117s0048,
Kalax.0117s0049, Kalax.0117s0067, Kalax.0117s0074, Kalax.0117s0091, Kalax.0117s0093, Kalax.0117s0095, Kalax.0117s0100, Kalax.0117s0101, Kalax.0117s0105, Kalax.0118s0003, Kalax.0118s0020, Kalax.0118s0030, Kalax.0118s0033, Kalax.0118s0036, Kalax.0118s0043, Kalax.0118s0046, Kalax.0118s0052, Kalax.0118s0056, Kalax.0118s0057, Kalax.0118s0062, Kalax.0118s0071, Kalax.0118s0085, Kalax.0119s0013, Kalax.0119s0016, Kalax.0119s0026,
Kalax.0119s0037, Kalax.0119s0040, Kalax.0119s0047, Kalax.0119s0049, Kalax.0119s0057, Kalax.0119s0070, Kalax.0120s0001, Kalax.0120s0003, Kalax.0120s0004, Kalax.0120s0011, Kalax.0120s0013, Kalax.0120s0014, Kalax.0120s0015, Kalax.0120s0035, Kalax.0120s0043, Kalax.0120s0044, Kalax.0120s0045, Kalax.0120s0050, Kalax.0120s0052, Kalax.0120s0059, Kalax.0120s0066, Kalax.0120s0072, Kalax.0121s0007, Kalax.0121s0010, Kalax.0121s0011,
Kalax.0121s0018, Kalax.0121s0025, Kalax.0121s0029, Kalax.0121s0031, Kalax.0121s0035, Kalax.0121s0036, Kalax.0121s0037, Kalax.0121s0039, Kalax.0121s0042, Kalax.0121s0043, Kalax.0121s0045, Kalax.0121s0046, Kalax.0121s0047, Kalax.0121s0048, Kalax.0121s0063, Kalax.0122s0005, Kalax.0122s0006, Kalax.0122s0009, Kalax.0122s0017, Kalax.0122s0034, Kalax.0122s0036, Kalax.0122s0040, Kalax.0122s0041, Kalax.0122s0042, Kalax.0122s0044,
Kalax.0122s0047, Kalax.0122s0051, Kalax.0122s0055, Kalax.0122s0059, Kalax.0123s0001, Kalax.0123s0008, Kalax.0123s0010, Kalax.0123s0012, Kalax.0123s0020, Kalax.0123s0023, Kalax.0123s0028, Kalax.0123s0048, Kalax.0124s0004, Kalax.0124s0005, Kalax.0124s0007, Kalax.0124s0008, Kalax.0124s0010, Kalax.0124s0011, Kalax.0124s0016, Kalax.0124s0017, Kalax.0124s0018, Kalax.0124s0019, Kalax.0124s0028, Kalax.0124s0035, Kalax.0124s0036,
Kalax.0124s0050, Kalax.0124s0056, Kalax.0124s0059, Kalax.0124s0060, Kalax.0124s0065, Kalax.0125s0002, Kalax.0125s0003, Kalax.0125s0006, Kalax.0125s0007, Kalax.0125s0013, Kalax.0125s0019, Kalax.0125s0021, Kalax.0125s0024, Kalax.0125s0027, Kalax.0125s0028, Kalax.0125s0029, Kalax.0125s0031, Kalax.0125s0032, Kalax.0125s0033, Kalax.0125s0034, Kalax.0125s0036, Kalax.0125s0039, Kalax.0125s0040, Kalax.0125s0045, Kalax.0125s0054,
Kalax.0125s0061, Kalax.0125s0065, Kalax.0126s0005, Kalax.0126s0007, Kalax.0126s0014, Kalax.0126s0015, Kalax.0126s0020, Kalax.0126s0033, Kalax.0126s0034, Kalax.0126s0055, Kalax.0126s0058, Kalax.0126s0060, Kalax.0126s0068, Kalax.0126s0079, Kalax.0126s0081, Kalax.0127s0004, Kalax.0127s0006, Kalax.0127s0007, Kalax.0127s0011, Kalax.0127s0015, Kalax.0127s0017, Kalax.0127s0035, Kalax.0127s0037, Kalax.0127s0048, Kalax.0127s0059,
Kalax.0127s0063, Kalax.0127s0073, Kalax.0127s0077, Kalax.0128s0004, Kalax.0128s0011, Kalax.0128s0014, Kalax.0128s0015, Kalax.0128s0016, Kalax.0128s0017, Kalax.0128s0027, Kalax.0128s0029, Kalax.0128s0033, Kalax.0128s0034, Kalax.0128s0036, Kalax.0128s0038, Kalax.0128s0040, Kalax.0128s0046, Kalax.0128s0049, Kalax.0128s0059, Kalax.0128s0061, Kalax.0128s0063, Kalax.0128s0070, Kalax.0128s0071, Kalax.0128s0072, Kalax.0128s0076,
Kalax.0128s0077, Kalax.0128s0079, Kalax.0128s0081, Kalax.0128s0082, Kalax.0129s0002, Kalax.0129s0006, Kalax.0129s0008, Kalax.0129s0013, Kalax.0129s0019, Kalax.0129s0023, Kalax.0129s0031, Kalax.0129s0035, Kalax.0129s0039, Kalax.0129s0041, Kalax.0129s0055, Kalax.0129s0059, Kalax.0129s0061, Kalax.0129s0063, Kalax.0129s0065, Kalax.0129s0067, Kalax.0130s0003, Kalax.0130s0004, Kalax.0130s0005, Kalax.0130s0015, Kalax.0130s0049,
Kalax.0130s0052, Kalax.0130s0055, Kalax.0130s0057, Kalax.0130s0058, Kalax.0130s0063, Kalax.0130s0064, Kalax.0130s0066, Kalax.0130s0068, Kalax.0130s0079, Kalax.0130s0082, Kalax.0131s0002, Kalax.0131s0005, Kalax.0131s0008, Kalax.0131s0009, Kalax.0131s0010, Kalax.0131s0013, Kalax.0131s0017, Kalax.0131s0022, Kalax.0131s0032, Kalax.0131s0033, Kalax.0131s0040, Kalax.0131s0041, Kalax.0131s0048, Kalax.0131s0049, Kalax.0131s0064,
Kalax.0131s0067, Kalax.0131s0074, Kalax.0131s0077, Kalax.0131s0078, Kalax.0131s0079, Kalax.0131s0080, Kalax.0131s0081, Kalax.0132s0007, Kalax.0132s0009, Kalax.0132s0011, Kalax.0132s0015, Kalax.0132s0022, Kalax.0132s0024, Kalax.0132s0025, Kalax.0132s0026, Kalax.0132s0027, Kalax.0132s0058, Kalax.0132s0060, Kalax.0132s0061, Kalax.0132s0068, Kalax.0132s0076, Kalax.0132s0082, Kalax.0132s0088, Kalax.0132s0090, Kalax.0132s0092,
Kalax.0133s0003, Kalax.0133s0006, Kalax.0133s0007, Kalax.0133s0009, Kalax.0133s0015, Kalax.0133s0037, Kalax.0133s0043, Kalax.0133s0055, Kalax.0134s0009, Kalax.0134s0012, Kalax.0134s0016, Kalax.0134s0017, Kalax.0134s0022, Kalax.0134s0024, Kalax.0134s0027, Kalax.0134s0032, Kalax.0134s0036, Kalax.0134s0040, Kalax.0134s0042, Kalax.0134s0054, Kalax.0135s0003, Kalax.0135s0005, Kalax.0135s0010, Kalax.0135s0012, Kalax.0135s0014,
Kalax.0135s0025, Kalax.0135s0031, Kalax.0135s0038, Kalax.0135s0041, Kalax.0135s0051, Kalax.0135s0055, Kalax.0135s0057, Kalax.0135s0062, Kalax.0135s0067, Kalax.0135s0075, Kalax.0135s0076, Kalax.0135s0084, Kalax.0135s0086, Kalax.0136s0015, Kalax.0136s0018, Kalax.0136s0019, Kalax.0136s0025, Kalax.0136s0026, Kalax.0136s0030, Kalax.0136s0032, Kalax.0136s0035, Kalax.0136s0046, Kalax.0136s0049, Kalax.0136s0050, Kalax.0136s0055,
Kalax.0136s0057, Kalax.0136s0062, Kalax.0136s0065, Kalax.0136s0077, Kalax.0136s0078, Kalax.0136s0082, Kalax.0136s0093, Kalax.0136s0098, Kalax.0136s0099, Kalax.0136s0118, Kalax.0136s0119, Kalax.0136s0120, Kalax.0136s0123, Kalax.0136s0124, Kalax.0136s0126, Kalax.0136s0132, Kalax.0137s0001, Kalax.0137s0005, Kalax.0137s0011, Kalax.0137s0012, Kalax.0137s0016, Kalax.0137s0020, Kalax.0137s0023, Kalax.0137s0024, Kalax.0137s0027,
Kalax.0137s0039, Kalax.0137s0040, Kalax.0137s0041, Kalax.0137s0044, Kalax.0137s0047, Kalax.0137s0052, Kalax.0137s0056, Kalax.0137s0058, Kalax.0137s0060, Kalax.0137s0067, Kalax.0137s0073, Kalax.0137s0080, Kalax.0137s0081, Kalax.0138s0002, Kalax.0138s0006, Kalax.0138s0009, Kalax.0138s0012, Kalax.0138s0013, Kalax.0138s0019, Kalax.0138s0024, Kalax.0138s0033, Kalax.0138s0037, Kalax.0138s0041, Kalax.0138s0048, Kalax.0138s0050,
Kalax.0138s0056, Kalax.0138s0057, Kalax.0138s0060, Kalax.0138s0064, Kalax.0138s0071, Kalax.0139s0007, Kalax.0139s0009, Kalax.0139s0012, Kalax.0139s0016, Kalax.0139s0019, Kalax.0139s0021, Kalax.0139s0025, Kalax.0139s0032, Kalax.0139s0036, Kalax.0139s0039, Kalax.0139s0060, Kalax.0139s0061, Kalax.0139s0068, Kalax.0139s0073, Kalax.0139s0074, Kalax.0139s0075, Kalax.0139s0079, Kalax.0139s0081, Kalax.0140s0005, Kalax.0140s0017,
Kalax.0140s0021, Kalax.0140s0032, Kalax.0140s0036, Kalax.0140s0044, Kalax.0140s0056, Kalax.0140s0057, Kalax.0140s0063, Kalax.0140s0072, Kalax.0140s0079, Kalax.0140s0089, Kalax.0140s0093, Kalax.0140s0095, Kalax.0140s0096, Kalax.0140s0097, Kalax.0141s0001, Kalax.0141s0008, Kalax.0141s0010, Kalax.0141s0016, Kalax.0141s0017, Kalax.0141s0025, Kalax.0141s0026, Kalax.0141s0033, Kalax.0141s0038, Kalax.0141s0043, Kalax.0141s0044,
Kalax.0141s0046, Kalax.0141s0047, Kalax.0141s0055, Kalax.0141s0057, Kalax.0141s0058, Kalax.0141s0067, Kalax.0141s0068, Kalax.0141s0069, Kalax.0141s0073, Kalax.0141s0078, Kalax.0141s0080, Kalax.0142s0001, Kalax.0142s0024, Kalax.0142s0027, Kalax.0142s0029, Kalax.0142s0030, Kalax.0142s0036, Kalax.0142s0037, Kalax.0142s0039, Kalax.0142s0043, Kalax.0142s0051, Kalax.0142s0052, Kalax.0142s0059, Kalax.0142s0061, Kalax.0142s0064,
Kalax.0142s0068, Kalax.0142s0074, Kalax.0142s0075, Kalax.0142s0076, Kalax.0142s0079, Kalax.0142s0083, Kalax.0142s0087, Kalax.0142s0089, Kalax.0143s0004, Kalax.0143s0018, Kalax.0143s0020, Kalax.0143s0024, Kalax.0143s0026, Kalax.0143s0048, Kalax.0143s0050, Kalax.0143s0053, Kalax.0143s0058, Kalax.0143s0059, Kalax.0143s0062, Kalax.0143s0067, Kalax.0144s0010, Kalax.0144s0015, Kalax.0144s0023, Kalax.0144s0026, Kalax.0144s0028,
Kalax.0144s0037, Kalax.0144s0041, Kalax.0144s0042, Kalax.0144s0050, Kalax.0144s0055, Kalax.0144s0059, Kalax.0144s0070, Kalax.0145s0004, Kalax.0145s0008, Kalax.0145s0013, Kalax.0145s0017, Kalax.0145s0022, Kalax.0145s0029, Kalax.0145s0030, Kalax.0145s0031, Kalax.0145s0036, Kalax.0145s0039, Kalax.0145s0048, Kalax.0145s0051, Kalax.0145s0053, Kalax.0146s0003, Kalax.0146s0008, Kalax.0146s0011, Kalax.0146s0015, Kalax.0146s0016,
Kalax.0146s0020, Kalax.0146s0021, Kalax.0146s0022, Kalax.0146s0024, Kalax.0146s0028, Kalax.0146s0034, Kalax.0146s0035, Kalax.0146s0039, Kalax.0146s0040, Kalax.0146s0044, Kalax.0146s0054, Kalax.0146s0057, Kalax.0146s0065, Kalax.0146s0070, Kalax.0146s0087, Kalax.0147s0006, Kalax.0147s0010, Kalax.0147s0018, Kalax.0147s0022, Kalax.0147s0027, Kalax.0147s0028, Kalax.0147s0043, Kalax.0147s0061, Kalax.0147s0062, Kalax.0148s0004,
Kalax.0148s0008, Kalax.0148s0013, Kalax.0148s0014, Kalax.0148s0019, Kalax.0148s0023, Kalax.0148s0025, Kalax.0148s0027, Kalax.0148s0031, Kalax.0148s0033, Kalax.0148s0038, Kalax.0148s0040, Kalax.0148s0042, Kalax.0149s0005, Kalax.0149s0009, Kalax.0149s0016, Kalax.0149s0021, Kalax.0149s0027, Kalax.0149s0034, Kalax.0149s0042, Kalax.0149s0043, Kalax.0149s0046, Kalax.0149s0050, Kalax.0149s0056, Kalax.0149s0058, Kalax.0149s0066,
Kalax.0150s0007, Kalax.0150s0008, Kalax.0150s0010, Kalax.0150s0011, Kalax.0150s0013, Kalax.0150s0015, Kalax.0150s0021, Kalax.0150s0030, Kalax.0150s0044, Kalax.0150s0050, Kalax.0150s0063, Kalax.0150s0064, Kalax.0150s0070, Kalax.0150s0072, Kalax.0150s0073, Kalax.0151s0003, Kalax.0151s0009, Kalax.0151s0011, Kalax.0151s0012, Kalax.0151s0019, Kalax.0151s0023, Kalax.0151s0027, Kalax.0151s0037, Kalax.0151s0041, Kalax.0151s0052,
Kalax.0152s0003, Kalax.0152s0022, Kalax.0152s0024, Kalax.0152s0026, Kalax.0152s0027, Kalax.0152s0038, Kalax.0152s0039, Kalax.0152s0045, Kalax.0152s0047, Kalax.0152s0051, Kalax.0152s0056, Kalax.0152s0060, Kalax.0152s0063, Kalax.0152s0068, Kalax.0152s0069, Kalax.0152s0075, Kalax.0152s0077, Kalax.0152s0086, Kalax.0152s0089, Kalax.0153s0001, Kalax.0153s0004, Kalax.0153s0005, Kalax.0153s0008, Kalax.0153s0009, Kalax.0153s0013,
Kalax.0153s0026, Kalax.0153s0029, Kalax.0153s0037, Kalax.0153s0039, Kalax.0153s0040, Kalax.0153s0045, Kalax.0154s0003, Kalax.0154s0008, Kalax.0154s0011, Kalax.0154s0020, Kalax.0154s0022, Kalax.0154s0023, Kalax.0154s0027, Kalax.0154s0035, Kalax.0154s0039, Kalax.0154s0042, Kalax.0154s0047, Kalax.0154s0055, Kalax.0154s0057, Kalax.0155s0003, Kalax.0155s0009, Kalax.0155s0010, Kalax.0155s0024, Kalax.0155s0026, Kalax.0155s0028,
Kalax.0155s0038, Kalax.0155s0043, Kalax.0155s0046, Kalax.0155s0048, Kalax.0155s0049, Kalax.0155s0050, Kalax.0155s0058, Kalax.0156s0020, Kalax.0156s0036, Kalax.0156s0038, Kalax.0156s0042, Kalax.0156s0043, Kalax.0156s0051, Kalax.0156s0052, Kalax.0156s0060, Kalax.0156s0070, Kalax.0156s0072, Kalax.0156s0073, Kalax.0157s0020, Kalax.0157s0023, Kalax.0157s0025, Kalax.0157s0032, Kalax.0157s0033, Kalax.0157s0034, Kalax.0157s0037,
Kalax.0157s0041, Kalax.0157s0051, Kalax.0157s0056, Kalax.0157s0059, Kalax.0157s0065, Kalax.0158s0003, Kalax.0158s0009, Kalax.0158s0013, Kalax.0158s0018, Kalax.0158s0020, Kalax.0158s0028, Kalax.0158s0029, Kalax.0158s0032, Kalax.0158s0043, Kalax.0158s0054, Kalax.0158s0058, Kalax.0158s0059, Kalax.0158s0061, Kalax.0158s0062, Kalax.0158s0063, Kalax.0158s0068, Kalax.0158s0076, Kalax.0159s0022, Kalax.0159s0024, Kalax.0159s0031,
Kalax.0159s0033, Kalax.0159s0053, Kalax.0159s0054, Kalax.0159s0058, Kalax.0159s0064, Kalax.0159s0068, Kalax.0159s0072, Kalax.0159s0075, Kalax.0160s0003, Kalax.0160s0006, Kalax.0160s0007, Kalax.0160s0008, Kalax.0160s0010, Kalax.0160s0012, Kalax.0160s0013, Kalax.0160s0036, Kalax.0160s0037, Kalax.0160s0040, Kalax.0160s0049, Kalax.0160s0055, Kalax.0160s0056, Kalax.0161s0009, Kalax.0161s0011, Kalax.0161s0014, Kalax.0161s0021,
Kalax.0161s0042, Kalax.0161s0044, Kalax.0161s0047, Kalax.0161s0049, Kalax.0161s0050, Kalax.0161s0054, Kalax.0161s0055, Kalax.0162s0001, Kalax.0162s0003, Kalax.0162s0007, Kalax.0162s0015, Kalax.0162s0026, Kalax.0162s0038, Kalax.0162s0044, Kalax.0162s0057, Kalax.0162s0066, Kalax.0162s0069, Kalax.0162s0077, Kalax.0162s0089, Kalax.0163s0006, Kalax.0163s0012, Kalax.0163s0014, Kalax.0163s0018, Kalax.0163s0025, Kalax.0163s0027,
Kalax.0163s0030, Kalax.0163s0031, Kalax.0163s0032, Kalax.0163s0033, Kalax.0163s0040, Kalax.0163s0046, Kalax.0164s0008, Kalax.0164s0011, Kalax.0164s0015, Kalax.0164s0018, Kalax.0164s0024, Kalax.0164s0030, Kalax.0164s0035, Kalax.0164s0037, Kalax.0164s0038, Kalax.0164s0047, Kalax.0164s0048, Kalax.0164s0050, Kalax.0164s0056, Kalax.0164s0059, Kalax.0164s0070, Kalax.0164s0071, Kalax.0164s0077, Kalax.0164s0092, Kalax.0164s0093,
Kalax.0164s0095, Kalax.0164s0096, Kalax.0165s0011, Kalax.0165s0014, Kalax.0165s0015, Kalax.0165s0018, Kalax.0165s0021, Kalax.0165s0023, Kalax.0165s0024, Kalax.0165s0025, Kalax.0165s0028, Kalax.0165s0033, Kalax.0165s0035, Kalax.0165s0038, Kalax.0165s0047, Kalax.0165s0048, Kalax.0166s0010, Kalax.0166s0016, Kalax.0166s0018, Kalax.0166s0030, Kalax.0166s0031, Kalax.0166s0035, Kalax.0166s0036, Kalax.0166s0054, Kalax.0166s0055,
Kalax.0166s0065, Kalax.0166s0068, Kalax.0166s0076, Kalax.0166s0080, Kalax.0167s0002, Kalax.0167s0010, Kalax.0167s0020, Kalax.0167s0027, Kalax.0167s0029, Kalax.0167s0036, Kalax.0167s0044, Kalax.0167s0047, Kalax.0167s0053, Kalax.0167s0056, Kalax.0167s0057, Kalax.0167s0059, Kalax.0167s0063, Kalax.0167s0068, Kalax.0167s0070, Kalax.0167s0072, Kalax.0168s0002, Kalax.0168s0004, Kalax.0168s0010, Kalax.0168s0015, Kalax.0168s0051,
Kalax.0168s0054, Kalax.0168s0057, Kalax.0168s0061, Kalax.0168s0063, Kalax.0168s0072, Kalax.0168s0081, Kalax.0169s0003, Kalax.0169s0004, Kalax.0169s0005, Kalax.0169s0020, Kalax.0169s0025, Kalax.0169s0027, Kalax.0169s0029, Kalax.0169s0030, Kalax.0169s0031, Kalax.0169s0033, Kalax.0169s0035, Kalax.0169s0041, Kalax.0169s0046, Kalax.0169s0050, Kalax.0169s0055, Kalax.0169s0062, Kalax.0170s0003, Kalax.0170s0008, Kalax.0170s0011,
Kalax.0170s0013, Kalax.0170s0019, Kalax.0170s0021, Kalax.0170s0023, Kalax.0170s0024, Kalax.0170s0035, Kalax.0170s0037, Kalax.0170s0039, Kalax.0170s0043, Kalax.0170s0048, Kalax.0170s0063, Kalax.0170s0064, Kalax.0171s0008, Kalax.0171s0015, Kalax.0171s0016, Kalax.0171s0017, Kalax.0171s0023, Kalax.0171s0027, Kalax.0171s0048, Kalax.0171s0049, Kalax.0172s0005, Kalax.0172s0006, Kalax.0172s0010, Kalax.0172s0011, Kalax.0172s0012,
Kalax.0172s0015, Kalax.0172s0023, Kalax.0172s0025, Kalax.0172s0032, Kalax.0172s0041, Kalax.0172s0043, Kalax.0172s0051, Kalax.0172s0052, Kalax.0172s0054, Kalax.0172s0077, Kalax.0173s0004, Kalax.0173s0005, Kalax.0173s0016, Kalax.0173s0019, Kalax.0173s0023, Kalax.0173s0029, Kalax.0173s0035, Kalax.0173s0038, Kalax.0173s0039, Kalax.0173s0050, Kalax.0173s0051, Kalax.0173s0055, Kalax.0173s0058, Kalax.0173s0059, Kalax.0174s0001,
Kalax.0174s0006, Kalax.0174s0011, Kalax.0174s0015, Kalax.0174s0019, Kalax.0174s0024, Kalax.0174s0030, Kalax.0174s0056, Kalax.0175s0013, Kalax.0175s0017, Kalax.0175s0020, Kalax.0175s0023, Kalax.0175s0027, Kalax.0175s0035, Kalax.0175s0040, Kalax.0176s0008, Kalax.0176s0015, Kalax.0176s0016, Kalax.0176s0021, Kalax.0176s0027, Kalax.0176s0028, Kalax.0176s0045, Kalax.0176s0050, Kalax.0176s0051, Kalax.0176s0052, Kalax.0176s0054,
Kalax.0176s0058, Kalax.0176s0065, Kalax.0176s0066, Kalax.0177s0001, Kalax.0177s0003, Kalax.0177s0004, Kalax.0177s0016, Kalax.0177s0017, Kalax.0177s0021, Kalax.0177s0023, Kalax.0177s0024, Kalax.0177s0028, Kalax.0177s0038, Kalax.0177s0039, Kalax.0177s0045, Kalax.0177s0046, Kalax.0177s0047, Kalax.0177s0065, Kalax.0177s0068, Kalax.0177s0069, Kalax.0177s0073, Kalax.0177s0077, Kalax.0178s0004, Kalax.0178s0019, Kalax.0178s0020,
Kalax.0178s0022, Kalax.0178s0023, Kalax.0178s0025, Kalax.0178s0029, Kalax.0178s0035, Kalax.0178s0041, Kalax.0178s0045, Kalax.0178s0055, Kalax.0178s0056, Kalax.0178s0060, Kalax.0178s0065, Kalax.0178s0066, Kalax.0178s0069, Kalax.0178s0072, Kalax.0178s0089, Kalax.0178s0091, Kalax.0178s0092, Kalax.0179s0001, Kalax.0179s0018, Kalax.0179s0022, Kalax.0179s0030, Kalax.0179s0042, Kalax.0179s0046, Kalax.0179s0047, Kalax.0179s0051,
Kalax.0179s0056, Kalax.0179s0059, Kalax.0179s0060, Kalax.0179s0061, Kalax.0179s0064, Kalax.0179s0066, Kalax.0179s0074, Kalax.0179s0085, Kalax.0180s0001, Kalax.0180s0004, Kalax.0180s0006, Kalax.0180s0008, Kalax.0180s0015, Kalax.0180s0016, Kalax.0180s0018, Kalax.0180s0020, Kalax.0180s0025, Kalax.0180s0026, Kalax.0180s0034, Kalax.0180s0035, Kalax.0180s0060, Kalax.0180s0061, Kalax.0180s0066, Kalax.0181s0001, Kalax.0181s0007,
Kalax.0181s0008, Kalax.0181s0010, Kalax.0181s0012, Kalax.0181s0018, Kalax.0181s0019, Kalax.0181s0021, Kalax.0181s0027, Kalax.0181s0031, Kalax.0181s0038, Kalax.0181s0042, Kalax.0181s0044, Kalax.0181s0046, Kalax.0181s0052, Kalax.0181s0055, Kalax.0181s0063, Kalax.0181s0064, Kalax.0181s0075, Kalax.0182s0011, Kalax.0182s0027, Kalax.0182s0034, Kalax.0182s0044, Kalax.0182s0045, Kalax.0182s0047, Kalax.0182s0050, Kalax.0182s0052,
Kalax.0182s0053, Kalax.0182s0056, Kalax.0182s0061, Kalax.0182s0063, Kalax.0182s0065, Kalax.0182s0069, Kalax.0182s0071, Kalax.0182s0074, Kalax.0182s0075, Kalax.0182s0085, Kalax.0182s0086, Kalax.0182s0090, Kalax.0183s0011, Kalax.0183s0017, Kalax.0183s0020, Kalax.0183s0022, Kalax.0183s0026, Kalax.0183s0030, Kalax.0183s0031, Kalax.0183s0033, Kalax.0183s0037, Kalax.0183s0051, Kalax.0183s0052, Kalax.0183s0053, Kalax.0183s0061,
Kalax.0183s0064, Kalax.0183s0065, Kalax.0184s0012, Kalax.0184s0014, Kalax.0184s0015, Kalax.0184s0028, Kalax.0184s0029, Kalax.0184s0032, Kalax.0184s0033, Kalax.0184s0035, Kalax.0184s0038, Kalax.0184s0046, Kalax.0185s0002, Kalax.0185s0006, Kalax.0185s0008, Kalax.0185s0009, Kalax.0185s0010, Kalax.0185s0013, Kalax.0185s0014, Kalax.0185s0017, Kalax.0185s0019, Kalax.0185s0022, Kalax.0185s0028, Kalax.0185s0030, Kalax.0185s0031,
Kalax.0185s0033, Kalax.0185s0034, Kalax.0185s0035, Kalax.0185s0038, Kalax.0185s0040, Kalax.0185s0054, Kalax.0185s0057, Kalax.0186s0004, Kalax.0186s0023, Kalax.0186s0025, Kalax.0186s0027, Kalax.0186s0029, Kalax.0186s0044, Kalax.0186s0045, Kalax.0186s0050, Kalax.0186s0051, Kalax.0186s0058, Kalax.0186s0059, Kalax.0186s0064, Kalax.0187s0001, Kalax.0187s0007, Kalax.0187s0016, Kalax.0187s0026, Kalax.0187s0028, Kalax.0187s0032,
Kalax.0187s0042, Kalax.0187s0043, Kalax.0187s0047, Kalax.0187s0053, Kalax.0187s0054, Kalax.0187s0061, Kalax.0187s0064, Kalax.0187s0066, Kalax.0187s0068, Kalax.0188s0002, Kalax.0188s0003, Kalax.0188s0006, Kalax.0188s0012, Kalax.0188s0018, Kalax.0188s0021, Kalax.0188s0022, Kalax.0188s0031, Kalax.0188s0047, Kalax.0188s0051, Kalax.0188s0053, Kalax.0189s0003, Kalax.0189s0011, Kalax.0189s0024, Kalax.0189s0025, Kalax.0189s0032,
Kalax.0189s0047, Kalax.0189s0053, Kalax.0189s0059, Kalax.0189s0062, Kalax.0189s0065, Kalax.0189s0072, Kalax.0190s0001, Kalax.0190s0006, Kalax.0190s0008, Kalax.0190s0010, Kalax.0190s0012, Kalax.0190s0013, Kalax.0190s0019, Kalax.0190s0022, Kalax.0190s0025, Kalax.0190s0031, Kalax.0190s0036, Kalax.0190s0037, Kalax.0190s0039, Kalax.0190s0062, Kalax.0191s0010, Kalax.0191s0019, Kalax.0191s0023, Kalax.0191s0026, Kalax.0191s0031,
Kalax.0191s0039, Kalax.0191s0041, Kalax.0191s0053, Kalax.0191s0054, Kalax.0192s0005, Kalax.0192s0027, Kalax.0192s0035, Kalax.0192s0037, Kalax.0192s0048, Kalax.0192s0051, Kalax.0192s0059, Kalax.0192s0060, Kalax.0193s0001, Kalax.0193s0009, Kalax.0193s0010, Kalax.0193s0033, Kalax.0193s0036, Kalax.0193s0045, Kalax.0193s0048, Kalax.0193s0051, Kalax.0193s0054, Kalax.0193s0055, Kalax.0193s0057, Kalax.0193s0058, Kalax.0193s0066,
Kalax.0193s0068, Kalax.0194s0002, Kalax.0194s0005, Kalax.0194s0016, Kalax.0194s0018, Kalax.0194s0023, Kalax.0194s0027, Kalax.0194s0028, Kalax.0194s0030, Kalax.0194s0038, Kalax.0194s0041, Kalax.0195s0001, Kalax.0195s0005, Kalax.0195s0008, Kalax.0195s0041, Kalax.0195s0042, Kalax.0195s0048, Kalax.0195s0057, Kalax.0195s0060, Kalax.0195s0062, Kalax.0195s0066, Kalax.0195s0077, Kalax.0196s0008, Kalax.0196s0024, Kalax.0196s0033,
Kalax.0196s0046, Kalax.0196s0048, Kalax.0196s0055, Kalax.0196s0057, Kalax.0196s0061, Kalax.0196s0062, Kalax.0196s0068, Kalax.0196s0069, Kalax.0196s0073, Kalax.0196s0084, Kalax.0196s0092, Kalax.0196s0101, Kalax.0197s0005, Kalax.0197s0007, Kalax.0197s0011, Kalax.0197s0012, Kalax.0197s0024, Kalax.0197s0025, Kalax.0197s0028, Kalax.0197s0030, Kalax.0197s0031, Kalax.0197s0038, Kalax.0197s0044, Kalax.0197s0048, Kalax.0198s0001,
Kalax.0198s0004, Kalax.0198s0007, Kalax.0198s0008, Kalax.0198s0011, Kalax.0198s0018, Kalax.0198s0019, Kalax.0198s0023, Kalax.0198s0024, Kalax.0198s0029, Kalax.0198s0034, Kalax.0198s0036, Kalax.0198s0037, Kalax.0198s0038, Kalax.0198s0039, Kalax.0198s0044, Kalax.0198s0048, Kalax.0198s0049, Kalax.0199s0002, Kalax.0199s0004, Kalax.0199s0008, Kalax.0199s0009, Kalax.0199s0010, Kalax.0199s0015, Kalax.0199s0017, Kalax.0199s0020,
Kalax.0199s0023, Kalax.0199s0024, Kalax.0199s0032, Kalax.0199s0044, Kalax.0199s0051, Kalax.0199s0059, Kalax.0199s0063, Kalax.0199s0064, Kalax.0200s0008, Kalax.0200s0022, Kalax.0200s0023, Kalax.0200s0029, Kalax.0201s0012, Kalax.0201s0014, Kalax.0201s0017, Kalax.0201s0018, Kalax.0201s0022, Kalax.0201s0040, Kalax.0201s0043, Kalax.0201s0045, Kalax.0201s0048, Kalax.0201s0049, Kalax.0201s0050, Kalax.0201s0053, Kalax.0201s0054,
Kalax.0201s0058, Kalax.0201s0063, Kalax.0201s0064, Kalax.0201s0067, Kalax.0202s0003, Kalax.0202s0008, Kalax.0202s0011, Kalax.0202s0012, Kalax.0202s0017, Kalax.0202s0018, Kalax.0202s0020, Kalax.0202s0021, Kalax.0202s0024, Kalax.0202s0025, Kalax.0202s0028, Kalax.0202s0034, Kalax.0202s0035, Kalax.0202s0047, Kalax.0202s0049, Kalax.0202s0053, Kalax.0202s0054, Kalax.0202s0057, Kalax.0203s0002, Kalax.0203s0003, Kalax.0203s0021,
Kalax.0203s0022, Kalax.0203s0032, Kalax.0203s0035, Kalax.0203s0038, Kalax.0204s0005, Kalax.0204s0010, Kalax.0204s0013, Kalax.0204s0014, Kalax.0204s0017, Kalax.0204s0020, Kalax.0204s0024, Kalax.0204s0031, Kalax.0204s0041, Kalax.0204s0052, Kalax.0204s0060, Kalax.0204s0061, Kalax.0204s0063, Kalax.0204s0064, Kalax.0204s0066, Kalax.0204s0067, Kalax.0204s0068, Kalax.0204s0070, Kalax.0204s0074, Kalax.0204s0079, Kalax.0204s0085,
Kalax.0204s0086, Kalax.0205s0006, Kalax.0205s0010, Kalax.0205s0012, Kalax.0205s0017, Kalax.0205s0022, Kalax.0205s0026, Kalax.0205s0037, Kalax.0205s0041, Kalax.0205s0050, Kalax.0205s0051, Kalax.0205s0053, Kalax.0205s0054, Kalax.0205s0056, Kalax.0205s0059, Kalax.0205s0066, Kalax.0205s0071, Kalax.0205s0075, Kalax.0205s0081, Kalax.0205s0088, Kalax.0206s0002, Kalax.0206s0004, Kalax.0206s0007, Kalax.0206s0012, Kalax.0206s0018,
Kalax.0206s0019, Kalax.0206s0029, Kalax.0206s0030, Kalax.0206s0039, Kalax.0206s0048, Kalax.0206s0052, Kalax.0206s0058, Kalax.0206s0068, Kalax.0206s0072, Kalax.0207s0003, Kalax.0207s0004, Kalax.0207s0005, Kalax.0207s0009, Kalax.0207s0025, Kalax.0207s0029, Kalax.0207s0031, Kalax.0207s0033, Kalax.0207s0034, Kalax.0207s0036, Kalax.0208s0001, Kalax.0208s0004, Kalax.0208s0005, Kalax.0208s0006, Kalax.0208s0014, Kalax.0208s0016,
Kalax.0208s0019, Kalax.0208s0025, Kalax.0208s0027, Kalax.0208s0029, Kalax.0208s0032, Kalax.0208s0033, Kalax.0208s0038, Kalax.0208s0040, Kalax.0208s0042, Kalax.0208s0046, Kalax.0208s0048, Kalax.0209s0001, Kalax.0209s0003, Kalax.0209s0004, Kalax.0209s0008, Kalax.0209s0019, Kalax.0209s0021, Kalax.0209s0026, Kalax.0209s0030, Kalax.0209s0040, Kalax.0209s0045, Kalax.0209s0050, Kalax.0209s0056, Kalax.0210s0002, Kalax.0210s0014,
Kalax.0210s0018, Kalax.0210s0040, Kalax.0210s0041, Kalax.0210s0043, Kalax.0210s0049, Kalax.0210s0058, Kalax.0210s0062, Kalax.0210s0067, Kalax.0210s0068, Kalax.0210s0072, Kalax.0210s0074, Kalax.0210s0075, Kalax.0211s0002, Kalax.0211s0051, Kalax.0211s0055, Kalax.0211s0056, Kalax.0212s0005, Kalax.0212s0007, Kalax.0212s0008, Kalax.0212s0009, Kalax.0212s0013, Kalax.0212s0017, Kalax.0212s0021, Kalax.0212s0027, Kalax.0212s0034,
Kalax.0213s0004, Kalax.0213s0008, Kalax.0213s0010, Kalax.0213s0015, Kalax.0213s0016, Kalax.0213s0024, Kalax.0213s0027, Kalax.0213s0030, Kalax.0213s0038, Kalax.0213s0056, Kalax.0214s0005, Kalax.0214s0009, Kalax.0214s0010, Kalax.0214s0019, Kalax.0214s0026, Kalax.0214s0030, Kalax.0214s0038, Kalax.0214s0039, Kalax.0214s0040, Kalax.0214s0045, Kalax.0215s0005, Kalax.0215s0014, Kalax.0215s0016, Kalax.0215s0019, Kalax.0215s0040,
Kalax.0215s0049, Kalax.0215s0051, Kalax.0215s0059, Kalax.0216s0001, Kalax.0216s0002, Kalax.0216s0003, Kalax.0216s0011, Kalax.0216s0018, Kalax.0216s0021, Kalax.0216s0027, Kalax.0216s0032, Kalax.0216s0037, Kalax.0216s0038, Kalax.0216s0041, Kalax.0216s0043, Kalax.0216s0049, Kalax.0216s0052, Kalax.0216s0057, Kalax.0217s0004, Kalax.0217s0007, Kalax.0217s0026, Kalax.0217s0032, Kalax.0217s0038, Kalax.0217s0045, Kalax.0217s0054,
Kalax.0217s0061, Kalax.0217s0075, Kalax.0218s0003, Kalax.0218s0006, Kalax.0218s0009, Kalax.0218s0010, Kalax.0218s0030, Kalax.0218s0031, Kalax.0218s0037, Kalax.0218s0042, Kalax.0218s0057, Kalax.0218s0072, Kalax.0218s0076, Kalax.0219s0002, Kalax.0219s0003, Kalax.0219s0011, Kalax.0219s0014, Kalax.0219s0016, Kalax.0219s0020, Kalax.0219s0021, Kalax.0219s0022, Kalax.0219s0041, Kalax.0220s0011, Kalax.0220s0017, Kalax.0220s0019,
Kalax.0220s0021, Kalax.0220s0025, Kalax.0220s0027, Kalax.0220s0032, Kalax.0220s0041, Kalax.0220s0043, Kalax.0220s0044, Kalax.0220s0046, Kalax.0220s0047, Kalax.0220s0055, Kalax.0221s0004, Kalax.0221s0005, Kalax.0221s0012, Kalax.0221s0013, Kalax.0221s0014, Kalax.0221s0017, Kalax.0221s0021, Kalax.0221s0033, Kalax.0221s0036, Kalax.0222s0013, Kalax.0222s0016, Kalax.0222s0018, Kalax.0222s0029, Kalax.0222s0035, Kalax.0222s0037,
Kalax.0222s0038, Kalax.0222s0039, Kalax.0222s0041, Kalax.0222s0042, Kalax.0222s0043, Kalax.0222s0046, Kalax.0223s0010, Kalax.0223s0017, Kalax.0223s0027, Kalax.0223s0031, Kalax.0223s0033, Kalax.0223s0034, Kalax.0223s0036, Kalax.0223s0038, Kalax.0223s0039, Kalax.0223s0042, Kalax.0223s0045, Kalax.0224s0001, Kalax.0224s0006, Kalax.0224s0008, Kalax.0224s0018, Kalax.0224s0046, Kalax.0224s0050, Kalax.0225s0012, Kalax.0225s0022,
Kalax.0225s0032, Kalax.0225s0034, Kalax.0225s0040, Kalax.0225s0042, Kalax.0225s0043, Kalax.0225s0045, Kalax.0225s0054, Kalax.0225s0063, Kalax.0225s0064, Kalax.0225s0065, Kalax.0225s0071, Kalax.0226s0004, Kalax.0226s0006, Kalax.0226s0015, Kalax.0226s0030, Kalax.0226s0031, Kalax.0226s0037, Kalax.0226s0041, Kalax.0226s0049, Kalax.0226s0054, Kalax.0226s0056, Kalax.0227s0002, Kalax.0227s0003, Kalax.0227s0005, Kalax.0227s0011,
Kalax.0227s0014, Kalax.0227s0027, Kalax.0227s0036, Kalax.0227s0038, Kalax.0227s0039, Kalax.0227s0046, Kalax.0227s0048, Kalax.0227s0056, Kalax.0228s0005, Kalax.0228s0015, Kalax.0228s0029, Kalax.0229s0014, Kalax.0229s0017, Kalax.0229s0024, Kalax.0229s0027, Kalax.0229s0039, Kalax.0229s0042, Kalax.0229s0047, Kalax.0229s0049, Kalax.0229s0054, Kalax.0229s0057, Kalax.0229s0063, Kalax.0230s0006, Kalax.0230s0008, Kalax.0230s0013,
Kalax.0230s0015, Kalax.0230s0023, Kalax.0230s0025, Kalax.0230s0026, Kalax.0230s0035, Kalax.0230s0042, Kalax.0230s0046, Kalax.0230s0053, Kalax.0231s0004, Kalax.0231s0005, Kalax.0231s0009, Kalax.0231s0015, Kalax.0231s0021, Kalax.0231s0023, Kalax.0231s0027, Kalax.0231s0028, Kalax.0231s0033, Kalax.0231s0039, Kalax.0231s0054, Kalax.0232s0009, Kalax.0232s0016, Kalax.0232s0031, Kalax.0232s0032, Kalax.0232s0034, Kalax.0232s0053,
Kalax.0232s0058, Kalax.0233s0009, Kalax.0233s0010, Kalax.0233s0012, Kalax.0233s0014, Kalax.0233s0015, Kalax.0233s0018, Kalax.0233s0021, Kalax.0233s0032, Kalax.0233s0047, Kalax.0233s0051, Kalax.0233s0056, Kalax.0233s0057, Kalax.0234s0001, Kalax.0234s0002, Kalax.0234s0009, Kalax.0234s0011, Kalax.0234s0012, Kalax.0234s0016, Kalax.0234s0020, Kalax.0234s0023, Kalax.0234s0029, Kalax.0234s0031, Kalax.0234s0032, Kalax.0234s0033,
Kalax.0234s0036, Kalax.0234s0047, Kalax.0234s0050, Kalax.0234s0051, Kalax.0234s0053, Kalax.0234s0057, Kalax.0234s0061, Kalax.0234s0063, Kalax.0235s0010, Kalax.0235s0025, Kalax.0235s0026, Kalax.0235s0030, Kalax.0235s0032, Kalax.0235s0034, Kalax.0235s0037, Kalax.0235s0038, Kalax.0235s0039, Kalax.0235s0041, Kalax.0236s0005, Kalax.0236s0012, Kalax.0236s0013, Kalax.0236s0017, Kalax.0236s0020, Kalax.0236s0035, Kalax.0236s0037,
Kalax.0236s0045, Kalax.0236s0051, Kalax.0236s0056, Kalax.0236s0058, Kalax.0236s0060, Kalax.0236s0062, Kalax.0237s0002, Kalax.0237s0006, Kalax.0237s0011, Kalax.0237s0017, Kalax.0237s0018, Kalax.0237s0036, Kalax.0237s0043, Kalax.0237s0048, Kalax.0238s0006, Kalax.0238s0009, Kalax.0238s0010, Kalax.0238s0016, Kalax.0238s0017, Kalax.0238s0019, Kalax.0238s0034, Kalax.0238s0041, Kalax.0238s0055, Kalax.0238s0061, Kalax.0238s0070

Regulon: Kalax.0099s0074 targets
